Pentose phosphate pathway in Thermomonospora curvata DSM 43183
Subsystem of EMBL GEMs Thermomonospora curvata DSM 43183, a genome-scale metabolic model of Thermomonospora curvata DSM 43183. It holds 9 reactions and 10 genes.
The model file names no subsystems; reactions are grouped by the subsystem or pathway that their identifiers have in BiGG, VMH, KEGG or MetaCyc, so a group may be only a fragment of its pathway.

1. 6-phosphogluconate dehydratase (EDD), EC 4.2.1.12
   6-Phospho-D-gluconate -> 2-Dehydro-3-deoxy-D-gluconate 6-phosphate + H2O  (cytosol)
   Genes: WP_012852100.1 or WP_012853807.1

2. 2-dehydro-3-deoxy-phosphogluconate aldolase (EDA), EC 4.1.2.55
   2-Dehydro-3-deoxy-D-gluconate 6-phosphate -> Glyceraldehyde 3-phosphate + Pyruvate  (cytosol)
   Genes: WP_012852102.1

3. Transaldolase (TALA), EC 2.2.1.2
   Glyceraldehyde 3-phosphate + Sedoheptulose 7-phosphate <-> D-Erythrose 4-phosphate + D-Fructose 6-phosphate  (cytosol)
   Genes: WP_012852563.1

4. Transketolase (TKT2), EC 2.2.1.1
   D-Erythrose 4-phosphate + D-Xylulose 5-phosphate <-> D-Fructose 6-phosphate + Glyceraldehyde 3-phosphate  (cytosol)
   Genes: WP_012852564.1

5. Transketolase (TKT1), EC 2.2.1.1
   Alpha-D-Ribose 5-phosphate + D-Xylulose 5-phosphate <-> Glyceraldehyde 3-phosphate + Sedoheptulose 7-phosphate  (cytosol)
   Genes: WP_012852564.1

6. Glucose 6-phosphate dehydrogenase (G6PDH2r), EC 1.1.1.49
   D-Glucose 6-phosphate + Nicotinamide adenine dinucleotide phosphate <-> 6-phospho-D-glucono-1,5-lactone + H+ + Nicotinamide adenine dinucleotide phosphate - reduced  (cytosol)
   Genes: WP_012852560.1

7. Phosphogluconate dehydrogenase (GND), EC 1.1.1.44
   6-Phospho-D-gluconate + Nicotinamide adenine dinucleotide phosphate -> CO2 + Nicotinamide adenine dinucleotide phosphate - reduced + D-Ribulose 5-phosphate  (cytosol)
   Genes: WP_012850396.1 or WP_012853145.1

8. Ribulose 5-phosphate 3-epimerase (RPE), EC 5.1.3.1
   D-Ribulose 5-phosphate <-> D-Xylulose 5-phosphate  (cytosol)
   Genes: WP_012853323.1

9. Ribose-5-phosphate isomerase (RPI), EC 5.3.1.6
   Alpha-D-Ribose 5-phosphate <-> D-Ribulose 5-phosphate  (cytosol)
   Genes: WP_012851722.1